# Carbohydrate metabolism > starch metabolism > degradation > hydrolysis and phosphorolysis > starch-debranching activities

Organism: Setaria viridis
Source: MapMan bin assignment (PLAZA 5.0)

Carbohydrate metabolism > starch metabolism > degradation > hydrolysis and phosphorolysis > starch-debranching activities > isoamylase (ISA3) (1):
LOC117844752

Carbohydrate metabolism > starch metabolism > degradation > hydrolysis and phosphorolysis > starch-debranching activities > pullulanase (PU1) (1):
LOC117864094

Identifier: 3.2.3.3.2
Parent bin: Carbohydrate metabolism > starch metabolism > degradation > hydrolysis and phosphorolysis
Child terms with annotated genes: Carbohydrate metabolism > starch metabolism > degradation > hydrolysis and phosphorolysis > starch-debranching activities > isoamylase (ISA3) (1); Carbohydrate metabolism > starch metabolism > degradation > hydrolysis and phosphorolysis > starch-debranching activities > pullulanase (PU1) (1)
